# Lipid metabolism > sphingolipid metabolism > complex sphingolipid biosynthesis > glycosylinositol phosphorylceramide (GIPC) biosynthesis > GIPC N-acetylglucosamine transferase *(GINT1)

Organism: Solanum tuberosum
Source: MapMan bin assignment (Mercator4 v7, UniTato)

Genes assigned to this bin (2):
- Soltu.DM.05G026110
- Soltu.DM.11G005010

Identifier: 5.3.3.3.4
Parent bin: Lipid metabolism > sphingolipid metabolism > complex sphingolipid biosynthesis > glycosylinositol phosphorylceramide (GIPC) biosynthesis
